Hydrogen sulfide biosynthesis in Afipia felis

Class: Sulfur metabolism. Proteins placed by automatic annotation (unreviewed entries).

Sub-pathway: sulfite from sulfate
Step 1 of 3: sulfate adenylyltransferase (EC 2.7.7.4); adenylyl-sulfate kinase (EC 2.7.1.25). Genes: cysNC (BN961_00183, A0A090N6G5)
  sulfate + ATP + H(+) = adenosine 5'-phosphosulfate + diphosphate [RHEA:18133]
  adenosine 5'-phosphosulfate + ATP = 3'-phosphoadenylyl sulfate + ADP + H(+) [RHEA:24152]

Sub-pathway: hydrogen sulfide from sulfite (NADPH route)
Step 1 of 1: assimilatory sulfite reductase (NADPH) (EC 1.8.1.2). Genes: cysI (BN961_03308, A0A090MRC4), cysJ_2 (BN961_03309, A0A090MUC2)
  hydrogen sulfide + 3 NADP(+) + 3 H2O = sulfite + 3 NADPH + 4 H(+) [RHEA:13801]
